1-deoxy-D-xylulose 5-phosphate biosynthesis in Sphingobium scionense

Class: Metabolic intermediate biosynthesis. Proteins placed by automatic annotation (unreviewed entries).

Sub-pathway: 1-deoxy-D-xylulose 5-phosphate from D-glyceraldehyde 3-phosphate and pyruvate
Step 1 of 1: 1-deoxy-D-xylulose-5-phosphate synthase (EC 2.2.1.7). Genes: dxs (GGQ90_001193, A0A7W6LNQ6)
  D-glyceraldehyde 3-phosphate + pyruvate + H(+) = 1-deoxy-D-xylulose 5-phosphate + CO2 [RHEA:12605]
